Biosynthesis of various plant secondary metabolites - Slackia heliotrinireducens
KEGG pathway shi00999
Organism: Slackia heliotrinireducens (Prokaryotes > Bacteria > Actinomycetota > Slackia)
The steps and any description are KEGG's general ones. This genome's genes are matched to them by orthology.
Class: Metabolism > Biosynthesis of other secondary metabolites

[Reactions]
L-Methionine => S-Adenosyl-L-methionine. Orthophosphate + Diphosphate + S-Adenosyl-L-methionine <=> ATP + L-Methionine + H2O (R00177, EC 2.5.1.6). Catalysed by S-adenosylmethionine synthetase: Shel_09870.
cis-beta-D-Glucosyl-2-hydroxycinnamate => cis-2-Hydroxycinnamate. cis-beta-D-Glucosyl-2-hydroxycinnamate + H2O <=> cis-2-Hydroxycinnamate + D-Glucose (R04998, EC 3.2.1.21). Catalysed by beta-glucosidase: Shel_17700.
